Organism: Pseudochrobactrum asaccharolyticum. Proteins placed by automatic annotation (unreviewed entries).

Sub-pathway: L-homocysteine from S-adenosyl-L-homocysteine
Step 1 of 1: adenosylhomocysteinase (EC 3.13.2.1). Genes: ahcY (DFR47_102598, A0A366E8S0)
  S-adenosyl-L-homocysteine + H2O = L-homocysteine + adenosine [RHEA:21708]

Pathway: L-homocysteine biosynthesis (amino-acid biosynthesis) in Pseudochrobactrum asaccharolyticum.
